Organism: Brassica rapa ssp. Pekinensis
Source: ChinesecabbageCyc enzyme list, placed on PMN pathways by enzyme name (computationally predicted pathway/genome database)

Steps:
1. S-methyl-5'-thioadenosine + H2O => 5-(methylsulfanyl)-D-ribose + adenine (EC 3.2.2.9, 3.2.2.16)
   enzyme: 5'-methylthioadenosine nucleosidase, encoded by BRAA01G008580.3.5C, BRAA01G015180.3.5C
2. ATP + 5-(methylsulfanyl)-D-ribose => H+ + ADP + S-methyl-5-thio-α-D-ribose 1-phosphate (EC 2.7.1.100)
   enzyme: MTR kinase, encoded by BRAA06G003900.3.5C

Genes (3): BRAA01G008580.3.5C, BRAA01G015180.3.5C, BRAA06G003900.3.5C

The pathway described above is: S-methyl-5'-thioadenosine degradation I

Identifier: PWY-6754
Pathway class: S-methyl-5'-thioadenosine Degradation
Part of: L-methionine salvage cycle I (bacteria and plants); L-methionine salvage cycle II (plants)
Linked pathways: S-methyl-5'-thioadenosine -> spermine biosynthesis -> spermidine biosynthesis I
Evidence in the reference record: experimental
References: PMID 15557090

Summary (from the reference record of this pathway):
General Background S-methyl-5'-thioadenosine (MTA) is a side product in the biosynthesis of several important compounds. An important case is polyamine synthesis, where L-methionine is consumed through the utilization of S-adenosyl-L-methionine (SAM) in a reaction that releases MTA (see the pathway superpathway of polyamine biosynthesis II). MTA is a strong inhibitor of polyamine biosynthesis and transmethylation reactions, and its concentration needs to be tightly regulated. Another example is found in the pathogen Pseudomonas aeruginosa, where MTA is a by product in the synthesis of the autoinducer compounds PAI-1 and PAI-2 (see autoinducer AI-1 biosynthesis). To ensure that the pathways that produce MTA as a byproduct are not blocked, the organism must remove this compound. The most common way of achieving it is through the methionine salvage pathway, in which MTA is recycled through a series of reactions back to AMP and L-methionine. While the methionine salvage pathway is widely conserved, its initial steps, converting MTA to S-methyl-5-thio-α-D-ribose 1-phosphate, differ among microorganisms and plants (such as the bacteria Klebsiella pneumoniae [PMID 8694776] and Bacillus subtilis [PMID 12022921]), protozoans (such as Giardia intestinalis and Plasmodium falciparum [PMID 2854458]) and mammalian cells. The different routes employed by these organisms are described in the different pathways under S-methyl-5'-thioadenosine Degradation. About This Pathway This pathway is found mostly in bacteria and plants. In it MTA is degraded to S-methyl-5-thio-α-D-ribose 1-phosphate (MTRP) in two steps; MTA is initially cleaved to adenine and S-methyl-5-thio-D-ribose (MTR) by 5'-methylthioadenosine nucleosidase, followed by phosphorylation of MTR to MTRP by 5'-methylthioribose kinase.
